Glycine, serine, alanine, and threonine metabolism in Vibrio panuliri CAIM 703
Subsystem of EMBL GEMs Vibrio panuliri CAIM 703, a genome-scale metabolic model of Vibrio panuliri CAIM 703. It holds 3 reactions and 3 genes.
The model file names no subsystems; reactions are grouped by the subsystem or pathway that their identifiers have in BiGG, VMH, KEGG or MetaCyc, so a group may be only a fragment of its pathway.

- L-2-Amino-3-oxobutanoate + CoA => Acetyl-CoA + Glycine in the cytosol. Glycine C acetyltransferase  irreversible (EC 2.3.1.37), encoded by WP_075710378.1.
- L-Allo-threonine => Acetaldehyde + Glycine in the cytosol. L-allo-Threonine Aldolase (EC 4.1.2.5), encoded by WP_075706199.1 or WP_075706686.1.
- L-Threonine => Acetaldehyde + Glycine in the cytosol. Threonine aldolase (EC 4.1.2.5), encoded by WP_075706199.1 or WP_075706686.1.

Genes: WP_075710378.1, WP_075706199.1, WP_075706686.1